3-deoxy-D-manno-octulosonate biosynthesis in Hirschia baltica ATCC 49814

Class: Carbohydrate biosynthesis. Proteins placed by automatic annotation (unreviewed entries).

Sub-pathway: 3-deoxy-D-manno-octulosonate from D-ribulose 5-phosphate
Step 2 of 3: 3-deoxy-8-phosphooctulonate synthase (EC 2.5.1.55). Genes: kdsA (Hbal_1563, C6XJF6)
  D-arabinose 5-phosphate + phosphoenolpyruvate + H2O = 3-deoxy-alpha-D-manno-2-octulosonate-8-phosphate + phosphate [RHEA:14053]
